# Protein homeostasis > ubiquitin-proteasome system > 26S proteasome > 19S regulatory particle > ATPase components > regulatory component RPT4

Organism: Punica granatum
Source: MapMan bin assignment (PLAZA 5.0)

Genes assigned to this bin (1):
- PGR031G2028

Identifier: 19.2.5.2.1.4
Parent bin: Protein homeostasis > ubiquitin-proteasome system > 26S proteasome > 19S regulatory particle > ATPase components
